Organism: Thermodesulfobium acidiphilum. Proteins placed by automatic annotation (unreviewed entries).

Sub-pathway: 2-oxobutanoate from pyruvate
Step 1 of 3: (R)-citramalate synthase (EC 2.3.3.21). Genes: TDSAC_1719 (A0A2R4W2S4)
  pyruvate + acetyl-CoA + H2O = (3R)-citramalate + CoA + H(+) [RHEA:19045]

Sub-pathway: L-isoleucine from 2-oxobutanoate
Step 1 of 4: acetolactate synthase (EC 2.2.1.6). Genes: TDSAC_0533 (A0A2R4VZD4), TDSAC_0534 (A0A2R4VZQ3)
  2 pyruvate + H(+) = (2S)-2-acetolactate + CO2 [RHEA:25249]
Step 2 of 4: ketol-acid reductoisomerase (NADP(+)) (EC 1.1.1.86); ketol-acid reductoisomerase [NAD(P)(+)] (EC 1.1.1.383). Genes: ilvC (TDSAC_0535, A0A2R4VZD5)
  (2R)-2,3-dihydroxy-3-methylbutanoate + NADP(+) = (2S)-2-acetolactate + NADPH + H(+) [RHEA:22068]
  (2R,3R)-2,3-dihydroxy-3-methylpentanoate + NADP(+) = (S)-2-ethyl-2-hydroxy-3-oxobutanoate + NADPH + H(+) [RHEA:13493]
Step 3 of 4: dihydroxy-acid dehydratase (EC 4.2.1.9). Genes: ilvD (TDSAC_1292, A0A2R4W1E5)
  (2R)-2,3-dihydroxy-3-methylbutanoate = 3-methyl-2-oxobutanoate + H2O [RHEA:24809]
  (2R,3R)-2,3-dihydroxy-3-methylpentanoate = (S)-3-methyl-2-oxopentanoate + H2O [RHEA:27694]
Step 4 of 4: branched-chain-amino-acid transaminase (EC 2.6.1.42). Genes: TDSAC_0834 (A0A2R4W057)
  L-leucine + 2-oxoglutarate = 4-methyl-2-oxopentanoate + L-glutamate [RHEA:18321]
  L-valine + 2-oxoglutarate = 3-methyl-2-oxobutanoate + L-glutamate [RHEA:24813]
  L-isoleucine + 2-oxoglutarate = (S)-3-methyl-2-oxopentanoate + L-glutamate [RHEA:24801]

Pathway: L-isoleucine biosynthesis (amino-acid biosynthesis) in Thermodesulfobium acidiphilum.
